EMBL GEMs Nitratireductor pacificus pht 3B: Fructose and mannose metabolism
Organism: Nitratireductor pacificus pht 3B
3 reactions and 2 genes.
The model file names no subsystems; reactions are grouped by the subsystem or pathway that their identifiers have in BiGG, VMH, KEGG or MetaCyc, so a group may be only a fragment of its pathway.

1. D Fructose 1 phosphate D glyceraldehyde 3 phosphate lyase (FBA2), EC 4.1.2.13
   D-Fructose 1-phosphate <=> Dihydroxyacetone phosphate + D-Glyceraldehyde  (cytosol)

2. Mannose 1 phosphate guanylyltransferase (MAN1PT), EC 2.7.7.13
   GTP + H+ + D-Mannose 1-phosphate => GDP-D-mannose + Diphosphate  (cytosol)
   Genes: WP_008596449.1

3. D sorbitol dehydrogenase  D fructose producing (SBTD_D2), EC 1.1.1.15
   Nicotinamide adenine dinucleotide + D-Sorbitol => D-Fructose + H+ + Nicotinamide adenine dinucleotide - reduced  (cytosol)
   Genes: WP_008595842.1